EMBL GEMs Clostridium thermobutyricum DSM 4928: Arginine and proline metabolism
Organism: Clostridium thermobutyricum DSM 4928
23 reactions and 24 genes.
The model file names no subsystems; reactions are grouped by the subsystem or pathway that their identifiers have in BiGG, VMH, KEGG or MetaCyc, so a group may be only a fragment of its pathway.

1. Acetylornithine transaminase, EC 2.6.1.11
   N2-Acetyl-L-ornithine + 2-Oxoglutarate ⇌ N-Acetyl-L-glutamate 5-semialdehyde + L-Glutamate  (cytosol)
   Genes: WP_080022291.1

2. N-acetyl-g-glutamyl-phosphate reductase, EC 1.2.1.38
   N-Acetyl-L-glutamate 5-semialdehyde + Nicotinamide adenine dinucleotide phosphate + Phosphate ⇌ N-Acetyl-L-glutamyl 5-phosphate + H+ + Nicotinamide adenine dinucleotide phosphate - reduced  (cytosol)
   Genes: WP_080022288.1

3. N-acetylglutamate synthase, EC 2.3.1.1
   Acetyl-CoA + L-Glutamate → N-Acetyl-L-glutamate + Coenzyme A + H+  (cytosol)
   Genes: WP_080022133.1 or WP_080022289.1

4. Acetylglutamate kinase, EC 2.7.2.8
   N-Acetyl-L-glutamate + ATP → N-Acetyl-L-glutamyl 5-phosphate + ADP  (cytosol)
   Genes: WP_080022290.1

5. Glutamate 5-kinase, EC 2.7.2.11
   ATP + L-Glutamate → ADP + L-Glutamate 5-phosphate  (cytosol)
   Genes: WP_080023493.1

6. Glutamate-5-semialdehyde dehydrogenase, EC 1.2.1.41
   L-Glutamate 5-phosphate + H+ + Nicotinamide adenine dinucleotide phosphate - reduced → L-Glutamate 5-semialdehyde + Nicotinamide adenine dinucleotide phosphate + Phosphate  (cytosol)
   Genes: WP_080023494.1

7. L-glutamate 5-semialdehyde dehydratase (spontaneous)
   L-Glutamate 5-semialdehyde → 1-Pyrroline-5-carboxylate + H+ + H2O  (cytosol)
   Genes: none (spontaneous)

8. Pyrroline-5-carboxylate reductase, EC 1.5.1.2
   1-Pyrroline-5-carboxylate + 2 H+ + Nicotinamide adenine dinucleotide phosphate - reduced → Nicotinamide adenine dinucleotide phosphate + L-Proline  (cytosol)
   Genes: WP_080024291.1

9. Pyrroline-5-carboxylate reductase(nadh), EC 1.5.99.8
   1-Pyrroline-5-carboxylate + 2 H+ + Nicotinamide adenine dinucleotide - reduced → Nicotinamide adenine dinucleotide + L-Proline  (cytosol)
   Genes: WP_080024291.1

10. Adenosylmethionine decarboxylase, EC 4.1.1.50
   S-Adenosyl-L-methionine + H+ → S-Adenosylmethioninamine + CO2  (cytosol)
   Genes: WP_080022408.1

11. Spermidine synthase, EC 2.5.1.16
   S-Adenosylmethioninamine + Putrescine → 5-Methylthioadenosine + H+ + Spermidine  (cytosol)
   Genes: WP_002598130.1

12. Methylthioadenosine nucleosidase, EC 3.2.2.9
   5-Methylthioadenosine + H2O → 5-Methylthio-D-ribose + Adenine  (cytosol)
   Genes: WP_080021807.1

13. Carbamoyl-phosphate synthase (glutamine-hydrolysing), EC 6.3.5.5
   2 ATP + L-Glutamine + H2O + Bicarbonate → 2 ADP + Carbamoyl phosphate + L-Glutamate + 2 H+ + Phosphate  (cytosol)
   Genes: WP_080023500.1 and WP_080023501.1

14. Ornithine carbamoyltransferase, EC 2.1.3.3
   Carbamoyl phosphate + Ornithine ⇌ L-Citrulline + H+ + Phosphate  (cytosol)
   Genes: WP_080021969.1 or WP_080022292.1

15. Argininosuccinate synthase, EC 6.3.4.5
   L-Aspartate + ATP + L-Citrulline → AMP + N(omega)-(L-Arginino)succinate + H+ + Diphosphate  (cytosol)
   Genes: WP_080022286.1

16. Argininosuccinate lyase, EC 4.3.2.1
   N(omega)-(L-Arginino)succinate ⇌ L-Arginine + Fumarate  (cytosol)
   Genes: WP_080022287.1

17. Arginine decarboxylase, EC 4.1.1.19
   L-Arginine + H+ → Agmatine + CO2  (cytosol)
   Genes: WP_080022396.1 or WP_080022407.1 or WP_080024037.1

18. Agmatinase, EC 3.5.3.11
   Agmatine + H2O → Putrescine + Urea  (cytosol)
   Genes: WP_002598129.1

19. Putrescine Transaminase, EC 2.6.1.82
   2-Oxoglutarate + Putrescine → 4-Aminobutanal + L-Glutamate  (cytosol)

20. Aminobutyraldehyde dehydrogenase, EC 1.2.1.3
   4-Aminobutanal + H2O + Nicotinamide adenine dinucleotide → 4-Aminobutanoate + 2 H+ + Nicotinamide adenine dinucleotide - reduced  (cytosol)
   Genes: WP_080021541.1

21. Ornithine Decarboxylase, EC 4.1.1.17
   H+ + Ornithine → CO2 + Putrescine  (cytosol)
   Genes: WP_080021778.1 or WP_080022396.1 or WP_080022407.1

22. Succinate-semialdehyde dehydrogenase (NAD), EC 1.2.1.24
   H2O + Nicotinamide adenine dinucleotide + Succinic semialdehyde → 2 H+ + Nicotinamide adenine dinucleotide - reduced + Succinate  (cytosol)
   Genes: WP_080023819.1

23. Succinate-semialdehyde dehydrogenase (NADP), EC 1.2.1.79
   H2O + Nicotinamide adenine dinucleotide phosphate + Succinic semialdehyde → 2 H+ + Nicotinamide adenine dinucleotide phosphate - reduced + Succinate  (cytosol)
   Genes: WP_080023819.1

Genes: WP_080021541.1, WP_080022290.1, WP_080022133.1, WP_080022289.1, WP_080022291.1, WP_080022408.1, WP_002598129.1, WP_080022288.1, WP_080022396.1, WP_080022407.1, WP_080024037.1, WP_080022287.1, WP_080022286.1, WP_080023500.1, WP_080023501.1, WP_080023494.1, WP_080023493.1, WP_080021807.1, WP_080021969.1, WP_080022292.1, WP_080021778.1, WP_080024291.1, WP_002598130.1, WP_080023819.1